D-ribose degradation in Pseudomonas syringae pv. pisi str. 1704B

Class: Carbohydrate metabolism. Proteins placed by automatic annotation (unreviewed entries).

Sub-pathway: D-ribose 5-phosphate from beta-D-ribopyranose
Step 1 of 2: D-ribose pyranase (EC 5.4.99.62). Genes: rbsD (PSYPI_37743, F3GKV7)
  beta-D-ribopyranose = beta-D-ribofuranose [RHEA:25432]

Not placed at a step:
Member: deoxyribokinase (EC 2.7.1.229). Genes: deoK (PSYPI_01657, F3G289)
  2-deoxy-D-ribose + ATP = 2-deoxy-D-ribose 5-phosphate + ADP + H(+) [RHEA:30871]
